L-lysine biosynthesis via DAP pathway in Mucilaginibacter frigoritolerans

Class: Amino-acid biosynthesis. Proteins placed by automatic annotation (unreviewed entries).

Sub-pathway: (S)-tetrahydrodipicolinate from L-aspartate
Step 1 of 4: aspartate kinase (EC 2.7.2.4). Genes: JN11_04747 (A0A562TMS5), JN11_03143 (A0A562TY89)
  L-aspartate + ATP = 4-phospho-L-aspartate + ADP [RHEA:23776]
Step 1 of 4: aspartate kinase (EC 2.7.2.4); homoserine dehydrogenase (EC 1.1.1.3). Genes: JN11_01291 (A0A562U9V0)
  L-aspartate + ATP = 4-phospho-L-aspartate + ADP [RHEA:23776]
  L-homoserine + NAD(+) = L-aspartate 4-semialdehyde + NADH + H(+) [RHEA:15757]
  L-homoserine + NADP(+) = L-aspartate 4-semialdehyde + NADPH + H(+) [RHEA:15761]
Step 2 of 4: aspartate-semialdehyde dehydrogenase (EC 1.2.1.11). Genes: asd (JN11_01221, A0A562U9P6)
  L-aspartate 4-semialdehyde + phosphate + NADP(+) = 4-phospho-L-aspartate + NADPH + H(+) [RHEA:24284]
Step 3 of 4: 4-hydroxy-tetrahydrodipicolinate synthase (EC 4.3.3.7). Genes: dapA (JN11_00047, A0A562UFH5)
  L-aspartate 4-semialdehyde + pyruvate = (2S,4S)-4-hydroxy-2,3,4,5-tetrahydrodipicolinate + H2O + H(+) [RHEA:34171]
Step 4 of 4: 4-hydroxy-tetrahydrodipicolinate reductase (EC 1.17.1.8). Genes: dapB (JN11_03665, A0A562TVS7)
  (S)-2,3,4,5-tetrahydrodipicolinate + NAD(+) + H2O = (2S,4S)-4-hydroxy-2,3,4,5-tetrahydrodipicolinate + NADH + H(+) [RHEA:35323]
  (S)-2,3,4,5-tetrahydrodipicolinate + NADP(+) + H2O = (2S,4S)-4-hydroxy-2,3,4,5-tetrahydrodipicolinate + NADPH + H(+) [RHEA:35331]

Sub-pathway: DL-2,6-diaminopimelate from LL-2,6-diaminopimelate
Step 1 of 1: diaminopimelate epimerase (EC 5.1.1.7). Genes: dapF (JN11_01280, A0A562U976)
  (2S,6S)-2,6-diaminopimelate = meso-2,6-diaminopimelate [RHEA:15393]

Sub-pathway: L-lysine from DL-2,6-diaminopimelate
Step 1 of 1: diaminopimelate decarboxylase (EC 4.1.1.20). Genes: JN11_04748 (A0A562TLE7)
  meso-2,6-diaminopimelate + H(+) = L-lysine + CO2 [RHEA:15101]
